Starch biosynthesis in Elaeis guineensis

Class: Glycan biosynthesis. Proteins placed by automatic annotation (unreviewed entries).

Member: glucose-1-phosphate adenylyltransferase (EC 2.7.7.27). Genes: LOC105040139 (A0A6I9QV99), LOC105047182 (A0A6I9RCZ1), LOC105050621 (A0A6I9RM18), LOC105060488 (A0A6I9SFI2), LOC105048507 (A0A6J0PAT8)
  alpha-D-glucose 1-phosphate + ATP + H(+) = ADP-alpha-D-glucose + diphosphate [RHEA:12120]
Member: NDP-glucose--starch glucosyltransferase (EC 2.4.1.242). Genes: LOC105042450 (A0A6I9R591), LOC105059288 (A0A6I9SCP6)
  an NDP-alpha-D-glucose + [(1->4)-alpha-D-glucosyl](n) = [(1->4)-alpha-D-glucosyl](n+1) + a ribonucleoside 5'-diphosphate + H(+) [RHEA:15873]
Member: starch synthase (EC 2.4.1.21). Genes: LOC105035295 (A0A6I9QIE4), LOC105040918 (A0A6I9QVU7), LOC105042381 (A0A6I9QZB9), LOC105048676 (A0A6I9RGZ9), LOC105058547 (A0A6I9S978)
  [(1->4)-alpha-D-glucosyl](n) + ADP-alpha-D-glucose = [(1->4)-alpha-D-glucosyl](n+1) + ADP + H(+) [RHEA:18189]
Other members. Genes: LOC105048541 (A0A6I9RG79), LOC105055201 (A0A6I9S105), LOC105058934 (A0A6I9SB78)
